pyrimidine deoxyribonucleotides dephosphorylation

Organism: Zea mays Oh43
Source: MaizeGDB_E2P2_Oh43 E2P2 pathway table (computationally predicted pathway/genome database)

Reaction steps:
1. 5-hydroxy-CTP + H2O => 5-hydroxy-CMP + diphosphate + H+ (EC 3.6.1; RXN-14188)
   no enzyme is linked to this step in the database
2. dUTP + H2O => H+ + dUMP + diphosphate (EC 3.6.1.23, 3.6.1.9; DUTP-PYROP-RXN)
   enzyme: dUTP diphosphatase, encoded by Zm00039ab052550
3. dCTP + H2O => H+ + dCMP + diphosphate (EC 3.6.1.9, 3.6.1.12, 3.6.1.65; DCTP-PYROPHOSPHATASE-RXN)
   enzyme: nucleotide diphosphatase, encoded by Zm00039ab030160, Zm00039ab032750, Zm00039ab037310, Zm00039ab047450, Zm00039ab068680, Zm00039ab086780, Zm00039ab102410, Zm00039ab105750, Zm00039ab121480, Zm00039ab126780, Zm00039ab162410, Zm00039ab162420, Zm00039ab179120, Zm00039ab179900, Zm00039ab182760, Zm00039ab203200, Zm00039ab303640, Zm00039ab304600, Zm00039ab342840, Zm00039ab357550, Zm00039ab377370, Zm00039ab384940, Zm00039ab405320, Zm00039ab405330, Zm00039ab406960, Zm00039ab406970, Zm00039ab435010

Genes (28): Zm00039ab052550, Zm00039ab030160, Zm00039ab032750, Zm00039ab037310, Zm00039ab047450, Zm00039ab068680, Zm00039ab086780, Zm00039ab102410, Zm00039ab105750, Zm00039ab121480, Zm00039ab126780, Zm00039ab162410, Zm00039ab162420, Zm00039ab179120, Zm00039ab179900, Zm00039ab182760, Zm00039ab203200, Zm00039ab303640, Zm00039ab304600, Zm00039ab342840, Zm00039ab357550, Zm00039ab377370, Zm00039ab384940, Zm00039ab405320, Zm00039ab405330, Zm00039ab406960, Zm00039ab406970, Zm00039ab435010

Identifier: PWY-7206
Pathway class: Metabolic Clusters; Pyrimidine Deoxyribonucleoside Degradation
Evidence in the reference record: experimental
